Organism: Mariprofundus aestuarium. Proteins placed by automatic annotation (unreviewed entries).

Sub-pathway: phosphatidylglycerol from CDP-diacylglycerol
Step 2 of 2: phosphatidylglycerophosphatase (EC 3.1.3.27). Genes: Ga0123461_1154 (A0A2K8KXH6)
  a 1,2-diacyl-sn-glycero-3-phospho-(1'-sn-glycero-3'-phosphate) + H2O = a 1,2-diacyl-sn-glycero-3-phospho-(1'-sn-glycerol) + phosphate [RHEA:33751]

Pathway: phosphatidylglycerol biosynthesis (phospholipid metabolism) in Mariprofundus aestuarium.
